One subsystem of Path2Models BMID000000141642, a genome-scale metabolic model of Naegleria gruberi strain NEG-M: 7 reactions and 1 gene.
The model assigns no subsystems; reactions are grouped by the KEGG pathway of their KEGG reaction, so a group may be only a fragment of its pathway. Arrows are two-way because the pipeline did not curate directions.

1. L-Valine:pyruvate aminotransferase, EC 2.6.1.66
   3-methyl-2-oxobutanoate + L-alanine zwitterion <-> L-valine zwitterion + pyruvate  (intracellular)
   Genes: NAEGRDRAFT_36203

2. L-Valine:2-oxoglutarate aminotransferase, EC 2.6.1.42, 2.6.1.6
   3-methyl-2-oxobutanoate + L-glutamate <-> L-valine zwitterion + 2-oxoglutarate  (intracellular)
   Genes: NAEGRDRAFT_36203

3. L-Isoleucine:2-oxoglutarate aminotransferase, EC 2.6.1.42, 2.6.1.67
   2-oxoglutarate + L-isoleucine zwitterion <-> (S)-3-methyl-2-oxovalerate + L-glutamate  (intracellular)
   Genes: NAEGRDRAFT_36203

4. L-Isoleucine:NAD+ oxidoreductase(deaminating), EC 1.4.1.9
   H2O + L-isoleucine zwitterion + NAD(+) <-> H(+) + NADH(2-) + NH4(+) + (S)-3-methyl-2-oxovalerate  (intracellular)
   Genes: NAEGRDRAFT_36203

5. L-leucine:NAD+ oxidoreductase (deaminating), EC 1.4.1.9
   H(+) + NADH(2-) + NH4(+) + 4-methyl-2-oxopentanoate <-> L-leucine zwitterion + H2O + NAD(+)  (intracellular)
   Genes: NAEGRDRAFT_36203

6. L-Leucine:2-oxoglutarate aminotransferase, EC 2.6.1.42, 2.6.1.6, 2.6.1.67
   4-methyl-2-oxopentanoate + L-glutamate <-> L-leucine zwitterion + 2-oxoglutarate  (intracellular)
   Genes: NAEGRDRAFT_36203

7. L-Valine:NAD+ oxidoreductase(deaminating), EC 1.4.1.23, 1.4.1.9
   H(+) + NADH(2-) + NH4(+) + 3-methyl-2-oxobutanoate <-> L-valine zwitterion + H2O + NAD(+)  (intracellular)
   Genes: NAEGRDRAFT_36203

Subsystem: Valine, leucine and isoleucine biosynthesis